Organism: Morganella morganii sub morganii KT, genome GCF_000286435.2 (Gammaproteobacteria); 8 of 10 orthologous groups of one pathway present.

- ThrA, Homoserine dehydrogenase (COG0460; EC 1.1.1.3): MU9_RS03075 (WP_015422395.1, 812 aa), MU9_RS04360 (WP_004237113.1, 819 aa)
  (1) L-homoserine + NAD(+) = L-aspartate 4-semialdehyde + NADH + H(+). (2) L-homoserine + NADP(+) = L-aspartate 4-semialdehyde + NADPH + H(+)
- MetA, Homoserine O-succinyltransferase (COG1897; EC 2.3.1.46): MU9_RS03735 (WP_004238285.1, 309 aa)
  L-homoserine + succinyl-CoA = O-succinyl-L-homoserine + CoA
- MetC, Cystathionine gamma-synthase (COG0626; EC 2.5.1.48): MU9_RS00075 (WP_015422273.1, 385 aa), MU9_RS01930 (WP_004904656.1, 398 aa), MU9_RS02025 (WP_004237924.1, 381 aa), MU9_RS03070 (WP_004236601.1, 386 aa), MU9_RS03590 (WP_004904085.1, 390 aa), MU9_RS09485 (WP_004236772.1, 397 aa), MU9_RS11225 (WP_004237615.1, 391 aa)
  O-succinyl-L-homoserine + L-cysteine = L,L-cystathionine + succinate + H(+)
- MET17, O-acetylhomoserine sulfhydrylase (COG2873; EC 2.5.1.49): MU9_RS00100 (WP_004234830.1, 424 aa)
  O-acetyl-L-homoserine + methanethiol = L-methionine + acetate + H(+)
- MetE, Methionine synthase II (cobalamin-independent) (COG0620; EC 2.1.1.14): MU9_RS03915 (WP_004238241.1, 761 aa)
  5-methyltetrahydropteroyltri-L-glutamate + L-homocysteine = tetrahydropteroyltri-L-glutamate + L-methionine
- MetH1, Methionine synthase I (cobalamin-dependent), methyltransferase domain (COG0646; EC 2.1.1.13): MU9_RS03750 (WP_004238282.1, 1226 aa)
  (6S)-5-methyl-5,6,7,8-tetrahydrofolate + L-homocysteine = (6S)-5,6,7,8-tetrahydrofolate + L-methionine
- MetH2, Methionine synthase I, cobalamin-binding domain (COG1410; EC 2.1.1.13): MU9_RS03750 (WP_004238282.1, 1226 aa)
  (6S)-5-methyl-5,6,7,8-tetrahydrofolate + L-homocysteine = (6S)-5,6,7,8-tetrahydrofolate + L-methionine
- MetK, S-adenosylmethionine synthetase (COG0192; EC 2.5.1.6): MU9_RS15775 (WP_004237769.1, 384 aa)
  L-methionine + ATP + H2O = S-adenosyl-L-methionine + phosphate + diphosphate
Not found in this genome: MET2 (COG2021), MetK2 (COG1812)

Pathway or system: Methionine biosynthesis.
